Leuconostoc mesenteroides subsp. suionicum strain LT-38 (Tjmoutinho/Lactobacillus): Reactions with no subsystem (part 2 of 2)
Organism: Leuconostoc suionicum
290 reactions and 212 genes.

reaction | equation | compartment | EC | gene rule | PMID
beta-glucosidase (methyl-alpha-D-glucoside) | H2O + alpha-Methyl-D-glucoside ⇌ D-Glucose + Methanol | cytosol | 3.2.1.21 | 1511761_._4_._peg_._1093 or 1511761_._4_._peg_._1120 | -
beta-glucosidase | H2O + beta-Methylglucoside ⇌ D-Glucose + Methanol | cytosol | 3.2.1.21 | 1511761_._4_._peg_._1093 or 1511761_._4_._peg_._1120 | -
Gal-beta1->3GalNAc-beta1->4Gal-beta1->4Glc-beta1->1'Cer galactohydrolase | H2O + GA1 ⇌ Galactose + GA2 | cytosol | 3.2.1.23 | 1511761_._4_._peg_._1057 or 1511761_._4_._peg_._1511 | -
rxn06752 | H2O + GM2 ⇌ Neu5Ac + GA2 | cytosol | 3.2.1.18 | 1511761_._4_._peg_._1093 or 1511761_._4_._peg_._1120 | -
rxn06394 | Neu5Ac + LacCer ⇌ H2O + GM3 | cytosol | 3.2.1.18 | 1511761_._4_._peg_._1093 or 1511761_._4_._peg_._1120 | -
rxn03467 | H2O + GT1b ⇌ Neu5Ac + GD1b | cytosol | 3.2.1.18 | 1511761_._4_._peg_._1093 or 1511761_._4_._peg_._1120 | -
rxn06760 | Neu5Ac + GM1 ⇌ H2O + GD1a | cytosol | 3.2.1.18 | 1511761_._4_._peg_._1093 or 1511761_._4_._peg_._1120 | -
rxn03185 | CMP-N-acetylneuraminate + GD1a ⇌ CMP + H+ + GT1b | cytosol | 2.4.99.8 | 1511761_._4_._peg_._1804 | -
rxn06759 | CMP-N-acetylneuraminate + GM1 ⇌ CMP + H+ + GD1b | cytosol | 2.4.99.8 | 1511761_._4_._peg_._1804 | -
ATP:nucleoside-phosphate phosphotransferase | ATP + Nucleoside phosphate ⇌ ADP + NDP | cytosol | 2.7.4.4 | 1511761_._4_._peg_._1911 | -
S-Adenosyl-L-methionine:tRNA-uridine 3-(3-amino-3-carboxypropyl)transferase | S-Adenosyl-L-methionine + tRNA uridine ⇌ 2 H+ + 5-Methylthioadenosine + tRNA 3-(3-amino-3-carboxypropyl)-uridine | cytosol | 2.5.1.25 | 1511761_._4_._peg_._1804 | -
myristoyl-lipoteichoic acid synthesis (n=24), unlinked, D-alanine substituted | 24 ATP + 24 D-Alanine + Myristoyllipoteichoic acid (n=24), linked, unsubstituted → 24 PPi + 24 AMP + 50 H+ + Myristoyllipoteichoic acid (n=24), linked, D-alanine substituted | cytosol | - | 1511761_._4_._peg_._2018 | -
Methyltransferase | S-Adenosyl-L-methionine + Tetrahydropteroyltri-L-glutamate → S-Adenosyl-homocysteine + H+ + 5-Methyltetrahydropteroyltri-L-glutamate | cytosol | 2.1.1.- | 1511761_._4_._peg_._1998 | -
S-Adenosyl-L-methionine:unsaturated-phospholipid methyltransferase (methenylating) | S-Adenosyl-L-methionine + Phospholipid olefinic fatty acid ⇌ S-Adenosyl-homocysteine + H+ + Phospholipid methylene fatty acid | cytosol | 2.1.1.16 | 1511761_._4_._peg_._200 | -
diacylglycerol kinase (n-C14:1) | ATP + 1,2-Diacyl-sn-glycerol ditetradec-7-enoyl ⇌ ADP + 1,2-ditetradec-7-enoyl-sn-glycerol 3-phosphate | cytosol | 2.7.1.107 | 1511761_._4_._peg_._997 | -
CDP-diacylglycerol synthetase (n-C14:1) | CTP + 1,2-ditetradec-7-enoyl-sn-glycerol 3-phosphate ⇌ PPi + H+ + CDP-1,2-ditetradec-7-enoylglycerol | cytosol | 2.7.7.41 | 1511761_._4_._peg_._901 | -
NADH dehydrogenase (menaquinone-8 & 0 protons) | NADH + H+ + Menaquinone 8 → NAD + Menaquinol 8 | cytosol | 1.6.5.3 | 1511761_._4_._peg_._1642 | -
quinone reductase | NADH + H+ + 2-Demethylmenaquinone 8 → NAD + 2-Demethylmenaquinol 8 | cytosol | 1.6.5.2, 1.6.5.3 | 1511761_._4_._peg_._1642 | -
Spermidine acetyltransferase (N8) | Acetyl-CoA + Spermidine → CoA + H+ + N8-Acetylspermidine | cytosol | 2.3.1.57 | 1511761_._4_._peg_._783 | -
rxn02687 | NAD + (R)-Mandelate ⇌ NADH + H+ + Benzoylformate | cytosol | 1.1.1.379, 1.2.1.- | 1511761_._4_._peg_._112 | -
4-methyl-pentanoyl-ACP:malonyl-[acyl-carrier-protein] C-acyltransferase (decarboxylating) | Malonyl-acyl-carrierprotein- + 4-methyl-pentanoyl-ACP → CO2 + ACP + 6-methyl-3-oxo-heptanoyl-ACP | cytosol | 2.3.1.0 | (1511761_._4_._peg_._520 or 1511761_._4_._peg_._546) and 1511761_._4_._peg_._525 | -
ATP:sedoheptulose 1-phosphotransferase | ATP + Volemulose ⇌ ADP + Sedoheptulose 1-phosphate | cytosol | 2.7.1.3 | 1511761_._4_._peg_._50 | -
reduced-riboflavin:NAD+ oxidoreductase | NADH + 2 H+ + Riboflavin ⇌ NAD + Reduced riboflavin | cytosol | 1.5.1.30, 1.5.1.41 | 1511761_._4_._peg_._678 | -
2-Acetolactate carboxy-lyase | H+ + ALCTT → CO2 + ACTN | cytosol | 4.1.1.5 | 1511761_._4_._peg_._1165 or 1511761_._4_._peg_._766 | -
NAD kinase (dTTP) | NAD + TTP ⇌ NADP + H+ + dTDP | cytosol | 2.7.1.23 | 1511761_._4_._peg_._894 | -
methionyl aminopeptidase | H2O + gly-pro-L → Glycine + L-Proline | cytosol | - | 1511761_._4_._peg_._1631 or 1511761_._4_._peg_._1518 | -
FACOAL150(anteiso) | ATP + CoA + fa4 → PPi + AMP + fa4coa | cytosol | 6.2.1.3 | 1511761_._4_._peg_._1008 or 1511761_._4_._peg_._1357 or 1511761_._4_._peg_._61 or 1511761_._4_._peg_._62 | -
lactate oxidation | L-Lactate + Ubiquinone-8 → Pyruvate + Ubiquinol-8 | cytosol | 1.1.2.3 | 1511761_._4_._peg_._315 | -
2-Acetolactate pyruvate-lyase (carboxylating) | TPP + ALCTT ⇌ Pyruvate + 2-Hydroxyethyl-ThPP | cytosol | 2.2.1.6 | (1511761_._4_._peg_._130 and 1511761_._4_._peg_._131) or 1511761_._4_._peg_._739 | -
(S)-2-Aceto-2-hydroxybutanoate pyruvate-lyase (carboxylating) | 2-Oxobutyrate + 2-Hydroxyethyl-ThPP ⇌ TPP + 2-Aceto-2-hydroxybutanoate | cytosol | 2.2.1.6 | 1511761_._4_._peg_._130 and 1511761_._4_._peg_._131 | -
6-methyl-heptanoyl-ACP:malonyl-[acyl-carrier-protein] C-acyltransferase (decarboxylating) | Malonyl-acyl-carrierprotein- + 6-methyl-heptanoyl-ACP → CO2 + ACP + 8-methyl-3-oxo-nonanoyl-ACP | cytosol | 2.3.1.0 | (1511761_._4_._peg_._520 or 1511761_._4_._peg_._546) and 1511761_._4_._peg_._525 | -
isopentadecanoyl-Diacylglycerol kinase | ATP + 1,2-Diisopentadecanoyl-sn-glycerol ⇌ ADP + 1,2-diisopentadecanoyl-sn-glycerol 3-phosphate | cytosol | 2.7.1.107 | 1511761_._4_._peg_._997 | -
isopentadecanoyl-phosphatidate cytidylyltransferase | CTP + 1,2-diisopentadecanoyl-sn-glycerol 3-phosphate ⇌ PPi + H+ + CDP-1,2-diisopentadecanoylglycerol | cytosol | 2.7.7.41 | 1511761_._4_._peg_._901 | -
Biuret amidohydrolase | H2O + H+ + Biuret ⇌ CO2 + NH3 + Urea | cytosol | 3.5.1.84 | 1511761_._4_._peg_._1535 | -
D-ribose aldose-ketose-isomerase | D-Ribose ⇌ D-Ribulose | cytosol | 5.3.1.20 | 1511761_._4_._peg_._1380 | -
diacylglycerol kinase (n-C18:1) | ATP + 1,2-Diacyl-sn-glycerol dioctadec-11-enoyl ⇌ ADP + 1,2-dioctadec-11-enoyl-sn-glycerol 3-phosphate | cytosol | 2.7.1.107 | 1511761_._4_._peg_._997 | -
CDP-diacylglycerol synthetase (n-C18:1) | CTP + 1,2-dioctadec-11-enoyl-sn-glycerol 3-phosphate ⇌ PPi + H+ + CDP-1,2-dioctadec-11-enoylglycerol | cytosol | 2.7.7.41 | 1511761_._4_._peg_._901 | -
diacylglycerol kinase (n-C16:0) | ATP + 1,2-Diacyl-sn-glycerol dihexadecanoyl ⇌ ADP + 1,2-dihexadecanoyl-sn-glycerol 3-phosphate | cytosol | 2.7.1.107 | 1511761_._4_._peg_._997 | -
CDP-diacylglycerol synthetase (n-C16:0) | CTP + 1,2-dihexadecanoyl-sn-glycerol 3-phosphate ⇌ PPi + H+ + CDP-1,2-dihexadecanoylglycerol | cytosol | 2.7.7.41 | 1511761_._4_._peg_._901 | -
isopentadecanoyl-lipoteichoic acid synthesis (n=24), unlinked, D-alanine substituted | 24 ATP + 24 D-Alanine + Isopentadecanoyllipoteichoic acid (n=24), linked, unsubstituted → 24 PPi + 24 AMP + 48 H+ + Isopentadecanoyllipoteichoic acid (n=24), linked, D-alanine substituted | cytosol | - | 1511761_._4_._peg_._2018 | -
Undecaprenyl-diphospho-N-acetylmuramoyl-(N-acetylglucosamine)- | ATP + NH3 + Undecaprenyl-diphospho-N-acetylmuramoyl-(N-acetylglucosamine)-L-alanyl-D-glutamyl-L-lysyl-D-alanyl-D-alanine → ADP + Phosphate + H+ + Undecaprenyl-diphospho-N-acetylmuramoyl-(N-acetylglucosamine)-L-alanyl-D-glutaminyl-L-lysyl-D-alanyl-D-alanine | cytosol | 6.3.1.2 | 1511761_._4_._peg_._934 | -
guanylate kinase (GMP:dATP) | H+ + dATP + GMP ⇌ GDP + dADP | cytosol | - | 1511761_._4_._peg_._1911 | -
rxn03282 | NAD + 5beta-Cholestane-3alpha,7alpha,26-triol ⇌ NADH + H+ + 3alpha,7alpha-Dihydroxy-5beta-cholestan-26-al | cytosol | 1.1.1.1 | 1511761_._4_._peg_._374 or 1511761_._4_._peg_._92 | -
Isomaltose 6-alpha-D-glucanohydrolase | H2O + Brachiose → 2 D-Glucose | cytosol | 3.2.1.10 | 1511761_._4_._peg_._1047 or 1511761_._4_._peg_._1115 or 1511761_._4_._peg_._1117 or 1511761_._4_._peg_._1126 | -
RNA transcription | → RNA transcription | cytosol | - | 1511761_._4_._peg_._121 and 1511761_._4_._peg_._122 and 1511761_._4_._peg_._1456 and 1511761_._4_._peg_._1548 and 1511761_._4_._peg_._1763 and 1511761_._4_._peg_._2028 and 1511761_._4_._peg_._2029 and 1511761_._4_._peg_._250 and 1511761_._4_._peg_._431 | -
3-Phospho-D-erythronate hydro-lyase | 3-Phospho-D-erythronate ⇌ H2O + Phosphoenol-4-deoxy-3-tetrulosonate | cytosol | 4.2.1.11 | 1511761_._4_._peg_._970 | -
ATP:[protein]-L-tyrosine O-phosphotransferase (receptor-type) | ATP + Protein tyrosine ⇌ ADP + Protein tyrosine phosphate | cytosol | 2.7.10.1, 2.7.10.2, 2.7.12.1 | 1511761_._4_._peg_._1051 | -
alpha-D-Hexose 1-phosphate 1,6-phosphomutase | alpha-D-Hexose 1-phosphate ⇌ alpha-D-Hexose 6-phosphate | cytosol | 5.4.2.2 | 1511761_._4_._peg_._1113 | -
isotetradecanoyl-lipoteichoic acid synthesis (n=24), unlinked, D-alanine substituted | 24 ATP + 24 D-Alanine + Isotetradecanoyllipoteichoic acid (n=24), linked, unsubstituted → 24 PPi + 24 AMP + 48 H+ + Isotetradecanoyllipoteichoic acid (n=24), linked, D-alanine substituted | cytosol | - | 1511761_._4_._peg_._2018 | -
aminopeptidase | H2O + Ala-Leu → L-Alanine + L-Leucine | cytosol | 3.4.13.18 | 1511761_._4_._peg_._1631 or 1511761_._4_._peg_._1518 | -
Secondary_alcohol:NAD+ oxidoreductase | NAD + Secondary alcohol ⇌ NADH + H+ + Ketone | cytosol | 1.1.1.1 | 1511761_._4_._peg_._374 or 1511761_._4_._peg_._92 | -
myristoyl-lipoteichoic acid synthesis (n=24), linked, glucose substituted | 24 UDP-glucose + Myristoyllipoteichoic acid (n=24), linked, unsubstituted ⇌ 24 UDP + Myristoyllipoteichoic acid (n=24), linked, glucose substituted | cytosol | 2.4.1.52 | 1511761_._4_._peg_._270 or 1511761_._4_._peg_._271 or 1511761_._4_._peg_._97 | -
FACOAL170(anteiso) | ATP + CoA + fa12 → PPi + AMP + fa12coa | cytosol | 6.2.1.3 | 1511761_._4_._peg_._1008 or 1511761_._4_._peg_._1357 or 1511761_._4_._peg_._61 or 1511761_._4_._peg_._62 | -
Protein biosynthesis | → Protein biosynthesis | cytosol | - | 1511761_._4_._peg_._140 and 1511761_._4_._peg_._1400 and 1511761_._4_._peg_._1401 and 1511761_._4_._peg_._1406 and 1511761_._4_._peg_._142 and 1511761_._4_._peg_._1422 and 1511761_._4_._peg_._144 and 1511761_._4_._peg_._1493 and 1511761_._4_._peg_._1498 and 1511761_._4_._peg_._1499 and 1511761_._4_._peg_._1519 and 1511761_._4_._peg_._1520 and 1511761_._4_._peg_._1550 and 1511761_._4_._peg_._1551 and 1511761_._4_._peg_._1571 and 1511761_._4_._peg_._1635 and 1511761_._4_._peg_._1636 and 1511761_._4_._peg_._1640 and 1511761_._4_._peg_._1674 and 1511761_._4_._peg_._1676 and 1511761_._4_._peg_._1695 and 1511761_._4_._peg_._1703 and 1511761_._4_._peg_._1781 and 1511761_._4_._peg_._1782 and 1511761_._4_._peg_._1783 and 1511761_._4_._peg_._1784 and 1511761_._4_._peg_._1785 and 1511761_._4_._peg_._22 and 1511761_._4_._peg_._228 and 1511761_._4_._peg_._251 and 1511761_._4_._peg_._390 and 1511761_._4_._peg_._391 and 1511761_._4_._peg_._392 and 1511761_._4_._peg_._397 and 1511761_._4_._peg_._398 and 1511761_._4_._peg_._405 and 1511761_._4_._peg_._406 and 1511761_._4_._peg_._407 and 1511761_._4_._peg_._408 and 1511761_._4_._peg_._409 and 1511761_._4_._peg_._410 and 1511761_._4_._peg_._411 and 1511761_._4_._peg_._412 and 1511761_._4_._peg_._413 and 1511761_._4_._peg_._414 and 1511761_._4_._peg_._415 and 1511761_._4_._peg_._416 and 1511761_._4_._peg_._417 and 1511761_._4_._peg_._418 and 1511761_._4_._peg_._419 and 1511761_._4_._peg_._420 and 1511761_._4_._peg_._421 and 1511761_._4_._peg_._422 and 1511761_._4_._peg_._423 and 1511761_._4_._peg_._424 and 1511761_._4_._peg_._428 and 1511761_._4_._peg_._429 and 1511761_._4_._peg_._430 and 1511761_._4_._peg_._432 and 1511761_._4_._peg_._441 and 1511761_._4_._peg_._442 and 1511761_._4_._peg_._479 and 1511761_._4_._peg_._480 and 1511761_._4_._peg_._510 and 1511761_._4_._peg_._545 and 1511761_._4_._peg_._627 and 1511761_._4_._peg_._631 and 1511761_._4_._peg_._665 and 1511761_._4_._peg_._666 and 1511761_._4_._peg_._668 and 1511761_._4_._peg_._774 and 1511761_._4_._peg_._8 and 1511761_._4_._peg_._823 and 1511761_._4_._peg_._850 and 1511761_._4_._peg_._877 | -
12-methyl-tridecanoyl-ACP:malonyl-[acyl-carrier-protein] C-acyltransferase (decarboxylating) | Malonyl-acyl-carrierprotein- + 12-methyl-tridecanoyl-ACP → CO2 + ACP + 14-methyl-3-oxo-pentadecanoyl-ACP | cytosol | 2.3.1.0 | (1511761_._4_._peg_._520 or 1511761_._4_._peg_._546) and 1511761_._4_._peg_._525 | -
isohexadecanoyl-Diacylglycerol kinase | ATP + 1,2-Diisohexadecanoyl-sn-glycerol ⇌ ADP + 1,2-diisohexadecanoyl-sn-glycerol 3-phosphate | cytosol | 2.7.1.107 | 1511761_._4_._peg_._997 | -
isohexadecanoyl-phosphatidate cytidylyltransferase | CTP + 1,2-diisohexadecanoyl-sn-glycerol 3-phosphate ⇌ PPi + H+ + CDP-1,2-diisohexadecanoylglycerol | cytosol | 2.7.7.41 | 1511761_._4_._peg_._901 | -
palmitoyl-lipoteichoic acid synthesis (n=24), unlinked, D-alanine substituted | 24 ATP + 24 D-Alanine + Palmitoyllipoteichoic acid (n=24), linked, unsubstituted → 24 PPi + 24 AMP + 48 H+ + Palmitoyllipoteichoic acid (n=24), linked, D-alanine substituted | cytosol | - | 1511761_._4_._peg_._2018 | -
isohexadecanoyl-lipoteichoic acid synthesis (n=24), unlinked, D-alanine substituted | 24 ATP + 24 D-Alanine + Isohexadecanoyllipoteichoic acid (n=24), linked, unsubstituted → 24 PPi + 24 AMP + 48 H+ + Isohexadecanoyllipoteichoic acid (n=24), linked, D-alanine substituted | cytosol | - | 1511761_._4_._peg_._2018 | -
fatty-acid--CoA ligase (hexadecenoate), peroxisomal | ATP + CoA + hexadecenoate → PPi + AMP + Hexadecenoyl-CoA | cytosol | - | 1511761_._4_._peg_._1008 or 1511761_._4_._peg_._1357 or 1511761_._4_._peg_._61 or 1511761_._4_._peg_._62 | -
Maltodextrin glucosidase (dextrin) | 5 H2O + Dextrin → 6 D-Glucose | cytosol | - | 1511761_._4_._peg_._1047 or 1511761_._4_._peg_._1115 or 1511761_._4_._peg_._1117 or 1511761_._4_._peg_._1126 | -
anteisopentadecanoyl-lipoteichoic acid synthesis (n=24), linked, glucose substituted | 24 UDP-glucose + Anteisopentadecanoyllipoteichoic acid (n=24), linked, unsubstituted ⇌ 24 UDP + Anteisopentadecanoyllipoteichoic acid (n=24), linked, glucose substituted | cytosol | 2.4.1.52 | 1511761_._4_._peg_._270 or 1511761_._4_._peg_._271 or 1511761_._4_._peg_._97 | -
UDPglucosamine 4-epimerase | UDP-glucosamine ⇌ UDP-galactosamine | cytosol | 5.1.3.16 | 1511761_._4_._peg_._493 | -
Arbutin 6-phosphate glucohydrolase | H2O + Arbutin-6P ⇌ D-glucose-6-phosphate + Quinol | cytosol | 3.2.1.86 | 1511761_._4_._peg_._1120 or 1511761_._4_._peg_._1147 | -
O-Acylcarnitine acylhydrolase | H2O + O-Acylcarnitine ⇌ Carboxylic acid + H+ + Carnitine | cytosol | 3.1.1.28 | 1511761_._4_._peg_._871 | -
6-phospho-beta-glucosidase | H2O + Salicin-6P → D-glucose-6-phosphate + Saligenin | cytosol | - | 1511761_._4_._peg_._1120 or 1511761_._4_._peg_._1147 | -
3-Oxooctodecanoyl-ACP:malonyl-[acyl-carrier-protein] C-acyltransferase (decarboxylating) | hexadecanoyl-acp + Malonyl-acyl-carrierprotein- → CO2 + ACP + 3-Oxooctodecanoyl-ACP | cytosol | 2.3.1.0 | (1511761_._4_._peg_._520 or 1511761_._4_._peg_._546) and 1511761_._4_._peg_._525 | -
rxn04132 | H2O + 5-Hydroxyisourate → CO2 + H+ + (R)-Allantoin | cytosol | - | - | -
L-Lactate dehydrogenase (menaquinone) | L-Lactate + Menaquinone 8 → Pyruvate + Menaquinol 8 | cytosol | 1.1.2.3 | 1511761_._4_._peg_._315 | -
ATP:viomycin O-phosphotransferase | ATP + Viomycin ⇌ ADP + H+ + O-Phosphoviomycin | cytosol | 2.7.1.103 | 1511761_._4_._peg_._997 | -
anteisopentadecanoyl-Diacylglycerol kinase | ATP + 1,2-Dianteisopentadecanoyl-sn-glycerol ⇌ ADP + 1,2-dianteisopentadecanoyl-sn-glycerol 3-phosphate | cytosol | 2.7.1.107 | 1511761_._4_._peg_._997 | -
anteisopentadecanoyl-phosphatidate cytidylyltransferase | CTP + 1,2-dianteisopentadecanoyl-sn-glycerol 3-phosphate ⇌ PPi + H+ + CDP-1,2-dianteisopentadecanoylglycerol | cytosol | 2.7.7.41 | 1511761_._4_._peg_._901 | -
anteisopentadecanoyl-lipoteichoic acid synthesis (n=24), unlinked, D-alanine substituted | 24 ATP + 24 D-Alanine + Anteisopentadecanoyllipoteichoic acid (n=24), linked, unsubstituted → 24 PPi + 24 AMP + 47 H+ + Anteisopentadecanoyllipoteichoic acid (n=24), linked, D-alanine substituted | cytosol | - | 1511761_._4_._peg_._2018 | -
Se-Adenosylselenohomocysteine hydrolase | H2O + Se-Adenosylselenohomocysteine ⇌ Adenosine + Selenohomocysteine | cytosol | 3.3.1.1 | 1511761_._4_._peg_._590 | -
L-Serine hydro-lyase (adding homocysteine) | L-Serine + Selenohomocysteine ⇌ H2O + Selenocystathionine | cytosol | 4.2.1.22 | 1511761_._4_._peg_._1476 | -
ATP:protein-L-histidine N(pi)-phosphotransferase | ATP + Protein histidine ⇌ ADP + H+ + Protein N-pros-phosphohistidine | cytosol | 2.7.13.1 | 1511761_._4_._peg_._1469 or 1511761_._4_._peg_._687 | -
FACOAL140(ISO) | ATP + CoA + fa1 → PPi + AMP + fa1coa | cytosol | 6.2.1.3 | 1511761_._4_._peg_._1008 or 1511761_._4_._peg_._1357 or 1511761_._4_._peg_._61 or 1511761_._4_._peg_._62 | -
isotetradecanoyl-lipoteichoic acid synthesis (n=24), linked, glucose substituted | 24 UDP-glucose + Isotetradecanoyllipoteichoic acid (n=24), linked, unsubstituted ⇌ 24 UDP + Isotetradecanoyllipoteichoic acid (n=24), linked, glucose substituted | cytosol | 2.4.1.52 | 1511761_._4_._peg_._270 or 1511761_._4_._peg_._271 or 1511761_._4_._peg_._97 | -
rxn06750 | CMP-N-acetylneuraminate + GM2 ⇌ CMP + H+ + GD2 | cytosol | 2.4.99.8 | 1511761_._4_._peg_._1804 | -
PPTT | Isopentenyldiphosphate + pendp → PPi + H+ + all-trans-Hexaprenyl diphosphate | cytosol | 2.5.1.-, 2.5.1.33 | 1511761_._4_._peg_._1804 or 1511761_._4_._peg_._433 | -
trans-hexaprenyltranstransferase | Isopentenyldiphosphate + all-trans-Hexaprenyl diphosphate → PPi + H+ + all-trans-Heptaprenyl diphosphate | cytosol | 2.5.1.-, 2.5.1.30 | 1511761_._4_._peg_._1804 or 1511761_._4_._peg_._433 | -
rxn12008 | Isopentenyldiphosphate + all-trans-Heptaprenyl diphosphate → PPi + H+ + Farnesylfarnesylgeraniol | cytosol | 2.5.1.- | 1511761_._4_._peg_._1804 | -
[Protein]-L-serine epimerase | Protein serine ⇌ [Protein]-D-serine | cytosol | 5.1.1.16 | 1511761_._4_._peg_._825 | -
FACOAL170(ISO) | ATP + CoA + fa11 → PPi + AMP + fa11coa | cytosol | 6.2.1.3 | 1511761_._4_._peg_._1008 or 1511761_._4_._peg_._1357 or 1511761_._4_._peg_._61 or 1511761_._4_._peg_._62 | -
CMP-N-acetylneuraminate:alpha-N-acetylneuraminyl-2,3-beta-D-galactoside alpha-2,8-N-acetylneuraminyltransferase | CMP-N-acetylneuraminate + alpha-N-Acetylneuraminyl-2,3-beta-D-galactosyl-R ⇌ CMP + H+ + alpha-N-Acetylneuraminyl-2,8-alpha-N-acetylneuraminyl-2,3-beta-D- galactosyl-R | cytosol | 2.4.99.8 | 1511761_._4_._peg_._1804 | -
isohexadecanoyl-lipoteichoic acid synthesis (n=24), linked, glucose substituted | 24 UDP-glucose + Isohexadecanoyllipoteichoic acid (n=24), linked, unsubstituted ⇌ 24 UDP + Isohexadecanoyllipoteichoic acid (n=24), linked, glucose substituted | cytosol | 2.4.1.52 | 1511761_._4_._peg_._270 or 1511761_._4_._peg_._271 or 1511761_._4_._peg_._97 | -
Lysolecithin 2,3-acylmutase | 3-Lysolecithin ⇌ 2-Lysolecithin | cytosol | 5.4.1.1 | 1511761_._4_._peg_._1764 | -
FACOAL150(ISO) | ATP + CoA + fa3 → PPi + AMP + fa3coa | cytosol | 6.2.1.3 | 1511761_._4_._peg_._1008 or 1511761_._4_._peg_._1357 or 1511761_._4_._peg_._61 or 1511761_._4_._peg_._62 | -
Dihydrolipoamide:NAD+ oxidoreductase | NAD + Dihydrolipoamide ⇌ NADH + H+ + Lipoamide | cytosol | 1.8.1.4 | 1511761_._4_._peg_._957 | -
diacylglycerol kinase (n-C12:0) | ATP + 1,2-Diacyl-sn-glycerol didodecanoyl ⇌ ADP + 1,2-didodecanoyl-sn-glycerol 3-phosphate | cytosol | 2.7.1.107 | 1511761_._4_._peg_._997 | -
CDP-diacylglycerol synthetase (n-C12:0) | CTP + 1,2-didodecanoyl-sn-glycerol 3-phosphate ⇌ PPi + H+ + CDP-1,2-didodecanoylglycerol | cytosol | 2.7.7.41 | 1511761_._4_._peg_._901 | -
glucosyltransferase III (LPS core synthesis) | UDP-glucose + glucosyl-galactosyl-glucosyl-inner core oligosaccharide lipid A ⇌ UDP + glucosyl-glucosyl-galactosyl-glucosyl-inner core oligosaccharide lipid A | cytosol | - | 1511761_._4_._peg_._1161 | -
6-phospho-beta-D-glucosyl-(1->4)-D-glucose 6-phosphoglucohydrolase | H2O + cellobiose 6-phoshate → D-Glucose + D-glucose-6-phosphate | cytosol | 3.2.1.86 | (1511761_._4_._peg_._1120 or 1511761_._4_._peg_._1147) or (1511761_._4_._peg_._1120 or 1511761_._4_._peg_._1147) | -
Undecaprenyl-diphospho-N-acetylmuramoyl-(N-acetylglucosamine)- | ATP + NH3 + Undecaprenyl-diphospho-N-acetylmuramoyl--N-acetylglucosamine-L-ala-D-glu-meso-2-6-diaminopimeloyl-D-ala-D-ala → ADP + Phosphate + H+ + Undecaprenyl-diphospho-N-acetylmuramoyl-(N-acetylglucosamine)-L-alanyl-D-glutaminyl-meso-2,6-diaminopimeloyl-D-alanyl-D-alanine | cytosol | 6.3.1.2 | 1511761_._4_._peg_._934 | -
adenylate kinase (Inorganic triphosphate) | AMP + Triphosphate ⇌ ADP + PPi | cytosol | - | 1511761_._4_._peg_._426 | -
rxn04133 | H2O + 5-Hydroxyisourate → CO2 + H+ + Allantoin | cytosol | - | - | -
Nomega,Nomega'-dimethyl-L-arginine dimethylamidohydrolase | H2O + NG,NG-Dimethyl-L-arginine → Citrulline + (CH3)2NH | cytosol | 3.5.3.18 | 1511761_._4_._peg_._1039 | -
Acetamide amidohydrolase | H2O + Acetamide → NH3 + Acetate | cytosol | 3.5.1.4 | 1511761_._4_._peg_._277 | -
8-methyl-nonanoyl-ACP:malonyl-[acyl-carrier-protein] C-acyltransferase (decarboxylating) | Malonyl-acyl-carrierprotein- + 8-methyl-nonanoyl-ACP → CO2 + ACP + 10-methyl-3-oxo-undecanoyl-ACP | cytosol | 2.3.1.0 | (1511761_._4_._peg_._520 or 1511761_._4_._peg_._546) and 1511761_._4_._peg_._525 | -
hydrogen peroxide reductase (thioredoxin) | H2O2 + trdrd → 2 H2O + trdox | cytosol | 1.11.1.- | Thioredoxin | -
isotetradecanoyl-Diacylglycerol kinase | ATP + 1,2-Diisotetradecanoyl-sn-glycerol ⇌ ADP + 1,2-diisotetradecanoyl-sn-glycerol 3-phosphate | cytosol | 2.7.1.107 | 1511761_._4_._peg_._997 | -
isotetradecanoyl-phosphatidate cytidylyltransferase | CTP + 1,2-diisotetradecanoyl-sn-glycerol 3-phosphate ⇌ PPi + H+ + CDP-1,2-diisotetradecanoylglycerol | cytosol | 2.7.7.41 | 1511761_._4_._peg_._901 | -
S-Alkyl-L-cysteine S-oxide alkyl-sulfenate-lyase | S-Alkyl-L-cysteine S-oxide ⇌ Dehydroalanine + Alkyl sulfenate | cytosol | 4.4.1.4 | 1511761_._4_._peg_._1451 or 1511761_._4_._peg_._2008 | -
fatty-acid--CoA ligase (octadecenoate) | ATP + CoA + octadecenoate → PPi + AMP + Octadecenoyl-CoA | cytosol | - | 1511761_._4_._peg_._1008 or 1511761_._4_._peg_._1357 or 1511761_._4_._peg_._61 or 1511761_._4_._peg_._62 | -
diacylglycerol kinase (n-C14:0) | ATP + 1,2-Diacyl-sn-glycerol ditetradecanoyl ⇌ ADP + 1,2-ditetradecanoyl-sn-glycerol 3-phosphate | cytosol | 2.7.1.107 | 1511761_._4_._peg_._997 | -
CDP-diacylglycerol synthetase (n-C14:0) | CTP + 1,2-ditetradecanoyl-sn-glycerol 3-phosphate ⇌ PPi + H+ + CDP-1,2-ditetradecanoylglycerol | cytosol | 2.7.7.41 | 1511761_._4_._peg_._901 | -
2-dehydropantoate formaldehyde-lyase (3-methyl-2-oxobutanoate-forming) | 2-Dehydropantoate ⇌ Formaldehyde + 3-Methyl-2-oxobutanoate | cytosol | 2.1.2.11, 4.1.2.12 | 1511761_._4_._peg_._944 | -
formaldehyde:NAD+ oxidoreductase (mycothiol-formylating) | NAD + Formaldehyde + Mycothiol ⇌ NADH + H+ + S-Formylmycothiol | cytosol | 1.2.1.-, 1.2.1.66 | 1511761_._4_._peg_._112 | -
10-methyl-undecanoyl-ACP:malonyl-[acyl-carrier-protein] C-acyltransferase (decarboxylating) | Malonyl-acyl-carrierprotein- + 10-methyl-undecanoyl-ACP → CO2 + ACP + 12-methyl-3-oxo-tridecanoyl-ACP | cytosol | 2.3.1.0 | (1511761_._4_._peg_._520 or 1511761_._4_._peg_._546) and 1511761_._4_._peg_._525 | -
diacylglycerol kinase (n-C16:1) | ATP + 1,2-Diacyl-sn-glycerol dihexadec-9-enoyl ⇌ ADP + 1,2-dihexadec-9-enoyl-sn-glycerol 3-phosphate | cytosol | 2.7.1.107 | 1511761_._4_._peg_._997 | -
CDP-diacylglycerol synthetase (n-C16:1) | CTP + 1,2-dihexadec-9-enoyl-sn-glycerol 3-phosphate ⇌ PPi + H+ + CDP-1,2-dihexadec-9-enoylglycerol | cytosol | 2.7.7.41 | 1511761_._4_._peg_._901 | -
TECA4S | H2O + 30 UDP-glucose + 30 UDP-N-acetyl-D-galactosamine → 30 UDP + 30 H+ + 30 UMP + tcam | cytosol | - | - | -
anteisoheptadecanoyl-UDP-glucosyltransferase (monoglucosyl) | UDP-glucose + 1,2-Dianteisoheptadecanoyl-sn-glycerol → UDP + Monoglucosyl-1,2 dianteisoheptadecanoylglycerol | cytosol | - | - | -
anteisoheptadecanoyl-UDP-glucosyltransferase (diglucosyl) | UDP-glucose + Monoglucosyl-1,2 dianteisoheptadecanoylglycerol → UDP + Diglucosyl-1,2 dianteisoheptadecanoylglycerol | cytosol | - | - | -
anteisoheptadecanoyl-lipoteichoic acid synthesis (n=24), linked, unsubstituted | 24 CDPglycerol + Diglucosyl-1,2 dianteisoheptadecanoylglycerol → 24 CMP + 24 H+ + Anteisoheptadecanoyllipoteichoic acid (n=24), linked, unsubstituted | cytosol | 2.7.8.12 | - | -
anteisoheptadecanoyl-lipoteichoic acid synthesis (n=24), linked, glucose substituted | 24 UDP-glucose + Anteisoheptadecanoyllipoteichoic acid (n=24), linked, unsubstituted ⇌ 24 UDP + Anteisoheptadecanoyllipoteichoic acid (n=24), linked, glucose substituted | cytosol | 2.4.1.52 | 1511761_._4_._peg_._270 or 1511761_._4_._peg_._271 or 1511761_._4_._peg_._97 | -
anteisoheptadecanoyl-lipoteichoic acid synthesis (n=24), unlinked, D-alanine substituted | 24 ATP + 24 D-Alanine + Anteisoheptadecanoyllipoteichoic acid (n=24), linked, unsubstituted → 24 PPi + 24 AMP + 48 H+ + Anteisoheptadecanoyllipoteichoic acid (n=24), linked, D-alanine substituted | cytosol | - | 1511761_._4_._peg_._2018 | -
anteisoheptadecanoyl-lipoteichoic acid synthesis (n=24), linked, N-acetylglucosamine substituted | 24 UDP-N-acetylglucosamine + Anteisoheptadecanoyllipoteichoic acid (n=24), linked, unsubstituted → 24 UDP + Anteisoheptadecanoyllipoteichoic acid (n=24), linked, N-acetyl-D-glucosamine | cytosol | 2.7.8.- | - | -
stearoyl-UDP-glucosyltransferase (monoglucosyl) | UDP-glucose + 1,2-Diacyl-sn-glycerol dioctadecanoyl → UDP + Monoglucosyl-1,2 distearoylglycerol | cytosol | - | - | -
stearoyl-UDP-glucosyltransferase (diglucosyl) | UDP-glucose + Monoglucosyl-1,2 distearoylglycerol → UDP + Diglucosyl-1,2 distearoylglycerol | cytosol | - | - | -
stearoyl-lipoteichoic acid synthesis (n=24), linked, unsubstituted | 24 CDPglycerol + Diglucosyl-1,2 distearoylglycerol → 24 CMP + 24 H+ + Stearoyllipoteichoic acid (n=24), linked, unsubstituted | cytosol | 2.7.8.12 | - | -
stearoyl-lipoteichoic acid synthesis (n=24), linked, glucose substituted | 24 UDP-glucose + Stearoyllipoteichoic acid (n=24), linked, unsubstituted ⇌ 24 UDP + Stearoyllipoteichoic acid (n=24), linked, glucose substituted | cytosol | 2.4.1.52 | 1511761_._4_._peg_._270 or 1511761_._4_._peg_._271 or 1511761_._4_._peg_._97 | -
stearoyl-lipoteichoic acid synthesis (n=24), unlinked, D-alanine substituted | 24 ATP + 24 D-Alanine + Stearoyllipoteichoic acid (n=24), linked, unsubstituted → 24 PPi + 24 AMP + 48 H+ + Stearoyllipoteichoic acid (n=24), linked, D-alanine substituted | cytosol | - | 1511761_._4_._peg_._2018 | -
stearoyl-lipoteichoic acid synthesis (n=24), linked, N-acetylglucosamine substituted | 24 UDP-N-acetylglucosamine + Stearoyllipoteichoic acid (n=24), linked, unsubstituted → 24 UDP + Stearoyllipoteichoic acid (n=24), linked, N-acetyl-D-glucosamine | cytosol | 2.7.8.- | - | -
Lysophospholipase L2 (2-acylglycerophosphoethanolamine, n-C18:0) | H+ + Glycerophosphoethanolamine + ocdca → H2O + 2-Acyl-sn-glycero-3-phosphoethanolamine (n-C18:0) | cytosol | 3.1.1.5 | - | -
Phospholipase A1 (phosphatidylethanolamine, n-C18:0) (periplasm) | H+ + ocdca + 2-Acyl-sn-glycero-3-phosphoethanolamine (n-C18:0) → H2O + phosphatidylethanolamine dioctadecanoyl | cytosol | 3.1.1.32 | - | -
Lysophospholipase L1 (2-acylglycerophosphoglycerol, n-C18:0) (periplasm) | H+ + ocdca + Glycerophosphoglycerol → H2O + 1-Acyl-sn-glycero-3-phosphoglycerol octadecanoyl | cytosol | 3.1.1.5 | - | -
Phospholipase A2 (phosphatidylglycerol, n-C18:0) (periplasm) | H+ + ocdca + 1-Acyl-sn-glycero-3-phosphoglycerol octadecanoyl → H2O + Phosphatidylglycerol dioctadecanoyl | cytosol | 3.1.1.4 | - | -
stearoyl-cardiolipin synthase | 2 Phosphatidylglycerol dioctadecanoyl → Glycerol + Stearoylcardiolipin (B. subtilis) | cytosol | - | - | -
Adenosine 3',5'-bisphosphate 3'-phosphohydrolase | H2O + Adenosine 3-5-bisphosphate → Phosphate + AMP | cytosol | 3.1.3.7 | - | -
2-octaprenylphenol hydroxylase | O2 + 2 2-Octaprenylphenol → 2 2-Octaprenyl-6-hydroxyphenol | cytosol | - | - | -
isoheptadecanoyl-UDP-glucosyltransferase (monoglucosyl) | UDP-glucose + 1,2-Diisoheptadecanoyl-sn-glycerol → UDP + Monoglucosyl-1,2 diisoheptadecanoylglycerol | cytosol | - | - | -
isoheptadecanoyl-UDP-glucosyltransferase (diglucosyl) | UDP-glucose + Monoglucosyl-1,2 diisoheptadecanoylglycerol → UDP + Diglucosyl-1,2 diisoheptadecanoylglycerol | cytosol | - | - | -
isoheptadecanoyl-lipoteichoic acid synthesis (n=24), linked, unsubstituted | 24 CDPglycerol + Diglucosyl-1,2 diisoheptadecanoylglycerol → 24 CMP + 24 H+ + Isoheptadecanoyllipoteichoic acid (n=24), linked, unsubstituted | cytosol | 2.7.8.12 | - | -
isoheptadecanoyl-lipoteichoic acid synthesis (n=24), linked, glucose substituted | 24 UDP-glucose + Isoheptadecanoyllipoteichoic acid (n=24), linked, unsubstituted ⇌ 24 UDP + Isoheptadecanoyllipoteichoic acid (n=24), linked, glucose substituted | cytosol | 2.4.1.52 | 1511761_._4_._peg_._270 or 1511761_._4_._peg_._271 or 1511761_._4_._peg_._97 | -
isoheptadecanoyl-lipoteichoic acid synthesis (n=24), unlinked, D-alanine substituted | 24 ATP + 24 D-Alanine + Isoheptadecanoyllipoteichoic acid (n=24), linked, unsubstituted → 24 PPi + 24 AMP + 48 H+ + Isoheptadecanoyllipoteichoic acid (n=24), linked, D-alanine substituted | cytosol | - | 1511761_._4_._peg_._2018 | -
isoheptadecanoyl-lipoteichoic acid synthesis (n=24), linked, N-acetylglucosamine substituted | 24 UDP-N-acetylglucosamine + Isoheptadecanoyllipoteichoic acid (n=24), linked, unsubstituted → 24 UDP + Isoheptadecanoyllipoteichoic acid (n=24), linked, N-acetyl-D-glucosamine | cytosol | 2.7.8.- | - | -
2-octaprenyl-6-methoxyphenol hydroxylase | O2 + 2-Octaprenyl-6-methoxyphenol → H2O + 2-Octaprenyl-6-methoxy-1,4-benzoquinone | cytosol | - | - | -
CDP-glycerol:poly(glycerophosphate) glycerophosphotransferase | 45 CDPglycerol + N-Acetyl-beta-D-mannosaminyl-1,4-N-acetyl-D- glucosaminyldiphosphoundecaprenol → 45 CMP + 45 H+ + Prenol-45n teichoic acid | cytosol | 2.7.8.12 | - | -
Poly(glycerol-phosphate) alpha-glucosyltransferase | 45 UDP-glucose + Prenol-45n teichoic acid ⇌ 45 UDP + Prenol-45n teichoic acid-glucose substituted | cytosol | 2.4.1.52 | 1511761_._4_._peg_._270 or 1511761_._4_._peg_._271 or 1511761_._4_._peg_._97 | -
D-alanine-poly(phosphoribitol) ligase | 45 ATP + 45 D-Alanine + Prenol-45n teichoic acid → 45 PPi + 45 AMP + 90 H+ + Prenol-45n teichoic acid-alanine substituted | cytosol | 6.1.1.13 | 1511761_._4_._peg_._2018 and 1511761_._4_._peg_._2020 and 1511761_._4_._peg_._2021 | -
L-Serine hydro-lyase (adding homocysteine) | L-Serine + Homocysteine ⇌ H2O + Cystathionine | cytosol | 4.2.1.22 | 1511761_._4_._peg_._1476 or 1511761_._4_._peg_._1476 | -
Cystathionine L-homocysteine-lyase (deaminating) | H2O + Cystathionine → NH3 + Pyruvate + Homocysteine | cytosol | 4.4.1.8 | 1511761_._4_._peg_._1451 or 1511761_._4_._peg_._2008 | -
biotin-carboxyl-carrier-protein:carbon-dioxide ligase (ADP-forming) | ATP + H2CO3 + Holo-[carboxylase] ⇌ ADP + Phosphate + H+ + Carboxybiotin-carboxyl-carrier protein | cytosol | 6.3.4.14 | (1511761_._4_._peg_._1231 or 1511761_._4_._peg_._526) and (1511761_._4_._peg_._1232 or 1511761_._4_._peg_._1825 or 1511761_._4_._peg_._528) and (1511761_._4_._peg_._511 or 1511761_._4_._peg_._735 or 1511761_._4_._peg_._87) | -
Acetyl-CoA:carbon-dioxide ligase (ADP-forming) | Acetyl-CoA + Carboxybiotin-carboxyl-carrier protein → Malonyl-CoA + Holo-[carboxylase] | cytosol | 6.4.1.2 | 1511761_._4_._peg_._529 and 1511761_._4_._peg_._530 | -